Lubs Syndrome
Mus musculus, Rat Genome Database disease ontology annotations

Identifier: DOID:9003315
Synonyms: Pseudohermaphroditism, Incomplete Male, Type I; Rosewater syndrome; Type I familial incomplete male pseudohermaphroditism
Parent terms: is a syndrome; is a androgen insensitivity syndrome
Evidence codes: ISO sequence orthology

Genes annotated directly (1):
- Ar (androgen receptor): ISO from ClinVar PMID:17970778
